L-tryptophan biosynthesis in Allosphingosinicella humi

Class: Amino-acid biosynthesis. Proteins placed by automatic annotation (unreviewed entries).

Sub-pathway: L-tryptophan from chorismate
Step 2 of 5: anthranilate phosphoribosyltransferase (EC 2.4.2.18). Genes: trpD (DF286_09805, A0A2U2J6J5)
  N-(5-phospho-beta-D-ribosyl)anthranilate + diphosphate = 5-phospho-alpha-D-ribose 1-diphosphate + anthranilate [RHEA:11768]
Step 4 of 5: indole-3-glycerol-phosphate synthase (EC 4.1.1.48); phosphoribosylanthranilate isomerase (EC 5.3.1.24). Genes: trpF (DF286_09810, A0A2U2J485)
  1-(2-carboxyphenylamino)-1-deoxy-D-ribulose 5-phosphate + H(+) = (1S,2R)-1-C-(indol-3-yl)glycerol 3-phosphate + CO2 + H2O [RHEA:23476]
  N-(5-phospho-beta-D-ribosyl)anthranilate = 1-(2-carboxyphenylamino)-1-deoxy-D-ribulose 5-phosphate [RHEA:21540]
Step 5 of 5: tryptophan synthase (EC 4.2.1.20). Genes: trpA (DF286_09820, A0A2U2J452), trpB (DF286_09815, A0A2U2J464)
  (1S,2R)-1-C-(indol-3-yl)glycerol 3-phosphate + L-serine = D-glyceraldehyde 3-phosphate + L-tryptophan + H2O [RHEA:10532]
